EMBL GEMs Oceanobacillus senegalensis Marseille P3587: Alternate Carbon Metabolism
Organism: Oceanobacillus senegalensis Marseille P3587
92 reactions and 80 genes.
The model file names no subsystems; reactions are grouped by the subsystem or pathway that their identifiers have in BiGG, VMH, KEGG or MetaCyc, so a group may be only a fragment of its pathway.

- H+ + Nicotinamide adenine dinucleotide - reduced + 2-Dehydro-D-gluconate => D-Gluconate + Nicotinamide adenine dinucleotide in the cytosol. 2-dehydro-D-gluconate reductase (NADH), encoded by WP_085991601.1.
- 5-Dehydro-D-gluconate + H+ + Nicotinamide adenine dinucleotide phosphate - reduced <=> D-Gluconate + Nicotinamide adenine dinucleotide phosphate in the cytosol. 5-dehydro-D-gluconate reductase (EC 1.1.1.69), encoded by WP_085991198.1 or WP_085993040.1.
- ATP + D-Gluconate => 6-Phospho-D-gluconate + ADP + H+ in the cytosol. Gluconokinase (EC 2.7.1.12), encoded by WP_085993634.1.
- H+ + Nicotinamide adenine dinucleotide phosphate - reduced + 2-Dehydro-D-gluconate => D-Gluconate + Nicotinamide adenine dinucleotide phosphate in the cytosol. 2-dehydro-D-gluconate reductase (NADPH) (EC 1.1.1.215), encoded by WP_085991601.1.
- H2O + 2-Hydroxyhepta-2-4-dienedioate => 2,4-Dihydroxyhept-2-enedioate in the cytosol. 2hh24dd hydratase, encoded by WP_085993281.1.
- 2,4-Dihydroxyhept-2-enedioate => Pyruvate + Succinic semialdehyde in the cytosol. 2,4-dihydroxyhept-2-ene-1,7-dioic acid aldolase (EC 4.1.2.52), no gene assigned.
- D-Ribulose 5-phosphate <=> D-Arabinose 5-phosphate in the cytosol. Arabinose-5-phosphate isomerase (EC 5.3.1.13), encoded by WP_085991082.1.
- N-Acetylneuraminate => N-Acetyl-D-mannosamine + Pyruvate in the cytosol. N-Acetylneuraminate lyase (EC 4.1.3.3), encoded by WP_085993125.1.
- N-Acetyl-D-mannosamine + ATP => N-Acetyl-D-mannosamine 6-phosphate + ADP + H+ in the cytosol. N-acetyl-D-mannosamine kinase (EC 2.7.1.60), encoded by WP_085991368.1.
- N-Acetyl-D-mannosamine 6-phosphate <=> N-Acetyl-D-glucosamine 6-phosphate in the cytosol. N-acetylmannosamine 6-phosphate epimerase (EC 5.1.3.9), encoded by WP_085993126.1.
- N-Acetyl-D-glucosamine 6-phosphate + H2O => Acetate + D-Glucosamine 6-phosphate in the cytosol. N-acetylglucosamine-6-phosphate deacetylase (EC 3.5.1.25), encoded by WP_085992314.1 or WP_085994478.1.
- D-Glucosamine 6-phosphate + H2O => D-Fructose 6-phosphate + Ammonium in the cytosol. Glucosamine-6-phosphate deaminase (EC 3.5.99.6), encoded by WP_085991635.1.
- D-Fructose 6-phosphate + H2O => D-Fructose + Phosphate in the cytosol. D-fructose 6-phosphate phosphatase, encoded by WP_085991196.1.
- ATP + D-Fructose => ADP + D-Fructose 6-phosphate + H+ in the cytosol. Hexokinase (D-fructose:ATP) (EC 2.7.1.4), encoded by WP_085991055.1.
- D-Mannose 6-phosphate <=> D-Fructose 6-phosphate in the cytosol. Mannose-6-phosphate isomerase (EC 5.3.1.8), encoded by WP_085991056.1 or WP_085994220.1.
- Methanol + Nicotinamide adenine dinucleotide <=> Formaldehyde + H+ + Nicotinamide adenine dinucleotide - reduced in the cytosol. Alcohol dehydrogenase (methanol) (EC 1.1.1.244), encoded by WP_085993415.1.
- H2O + Nicotinamide adenine dinucleotide phosphate + Propanal => 2 H+ + Nicotinamide adenine dinucleotide phosphate - reduced + Propionate (n-C3:0) in the cytosol. Aldehyde dehydrogenase (propanal, NADP), encoded by WP_085993966.1.
- ATP + Coenzyme A + Propionate (n-C3:0) => ADP + Phosphate + Propanoyl-CoA in the cytosol. Acetate-CoA ligase (ADP-forming) (EC 6.2.1.13), encoded by WP_085992730.1.
- Propanoyl-CoA + Succinate => Propionate (n-C3:0) + Succinyl-CoA in the cytosol. Propanoyl-CoA: succinate CoA-transferase (EC 2.8.3.1), encoded by WP_085993910.1.
- ADP + Propanoyl phosphate <=> ATP + Propionate (n-C3:0) in the cytosol. Propionate kinase (EC 2.7.2.15), encoded by WP_085991688.1.
- Succinyl-CoA => (R)-Methylmalonyl-CoA in the cytosol. Methylmalonyl-CoA mutase (EC 5.4.99.2), encoded by WP_085991961.1 and WP_085991962.1.
- (R)-Methylmalonyl-CoA <=> (S)-Methylmalonyl-CoA in the cytosol. Methylmalonyl-CoA epimerase (EC 5.1.99.1), encoded by WP_085991176.1 or WP_085994428.1.
- H+ + (S)-Methylmalonyl-CoA => CO2 + Propanoyl-CoA in the cytosol. Methylmalonyl-CoA decarboxylase (EC 4.1.1.9), no gene assigned.
- Phosphate + Propanoyl-CoA => Coenzyme A + Propanoyl phosphate in the cytosol. Phosphate acetyltransferase (EC 2.3.1.8), encoded by WP_085994569.1.
- Butanal + H2O + Nicotinamide adenine dinucleotide => Butyrate (n-C4:0) + 2 H+ + Nicotinamide adenine dinucleotide - reduced in the cytosol. Aldehyde dehydrogenase (butanal, NAD), encoded by WP_085991204.1 or WP_085993466.1.
- Acetyl-CoA + Butyrate (n-C4:0) => Acetate + Butanoyl-CoA in the cytosol. Acetyl-CoA:butyrate-CoA transferase (EC 2.8.3.8), encoded by WP_085993876.1 and WP_085993877.1.
- Allantoate + 2 H+ + 2 H2O => CO2 + 2 Ammonium + (-)-Ureidoglycolate in the cytosol. Allantoate amidohydrolase (EC 3.5.3.9), encoded by WP_085990898.1.
- D Arabinose <=> D-Ribulose in the cytosol. L-fucose isomerase (EC 5.3.1.3), encoded by WP_085992345.1.
- L-Arginine + H2O => L-Citrulline + Ammonium in the cytosol. Arginine deiminase (EC 3.5.3.6), encoded by WP_085993443.1.
- Cytidine + H2O => Cytosine + D-Ribose in the cytosol. Cytidine hydrolase (EC 3.2.2.8), encoded by WP_085992126.1 or WP_085992234.1 or WP_085993018.1.
- ATP + D-Ribose => ADP + H+ + Alpha-D-Ribose 5-phosphate in the cytosol. Ribokinase (EC 2.7.1.15), encoded by WP_085992233.1.
- Alpha-D-Ribose 1-phosphate <=> Alpha-D-Ribose 5-phosphate in the cytosol. Phosphopentomutase (EC 5.4.2, 5.4.2.2, 5.4.2.7), encoded by WP_085991976.1 or WP_085992941.1.
- H2O + Alpha-D-Ribose 5-phosphate => Phosphate + D-Ribose in the cytosol. Ribose 5-phosphate phosphatase, encoded by WP_085991196.1.
- 2-Dehydro-3-deoxy-D-gluconate + ATP => 2-Dehydro-3-deoxy-D-gluconate 6-phosphate + ADP + H+ in the cytosol. 2-dehydro-3-deoxygluconokinase (EC 2.7.1.45), encoded by WP_085993394.1.
- ATP + Deoxyribose => 2-Deoxy-D-ribose 5-phosphate + ADP + H+ in the cytosol. Deoxyribokinase (EC 2.7.1.15), encoded by WP_085992233.1.
- 2-Deoxy-D-ribose 5-phosphate => Acetaldehyde + Glyceraldehyde 3-phosphate in the cytosol. Deoxyribose-phosphate aldolase (EC 4.1.2.4), encoded by WP_085992938.1.
- Acetaldehyde + H2O + Nicotinamide adenine dinucleotide => Acetate + 2 H+ + Nicotinamide adenine dinucleotide - reduced in the cytosol. Aldehyde dehydrogenase (acetaldehyde, NAD) (EC 1.2.1.5), encoded by WP_085991163.1 or WP_085991204.1 or WP_085992330.1 or WP_085993189.1 or WP_085993466.1 or WP_085993966.1.
- Acetaldehyde + H2O + Nicotinamide adenine dinucleotide phosphate => Acetate + 2 H+ + Nicotinamide adenine dinucleotide phosphate - reduced in the cytosol. Aldehyde dehydrogenase (acetaldehyde, NADP) (EC 1.2.1.5), encoded by WP_085993966.1.
- D-Tagatose 1,6-biphosphate <=> Dihydroxyacetone phosphate + Glyceraldehyde 3-phosphate in the cytosol. Tagatose-bisphosphate aldolase (EC 4.1.2.40), no gene assigned.
- Dihydroxyacetone phosphate + H2O => Dihydroxyacetone + Phosphate in the cytosol. Alkaline phosphatase (EC 3.1.3.2), encoded by WP_085992634.1.
- 2-Deoxy-D-ribose 1-phosphate <=> 2-Deoxy-D-ribose 5-phosphate in the cytosol. Phosphopentomutase 2 (deoxyribose) (EC 5.4.2.7), encoded by WP_085991976.1 or WP_085992941.1.
- H2O + Sucrose 6-phosphate => D-Fructose + D-Glucose 6-phosphate in the cytosol. Beta-fructofuranosidase (EC 3.2.1.26), encoded by WP_085991053.1.
- D-Glucose 1-phosphate <=> D-Glucose 6-phosphate in the cytosol. Phosphoglucomutase (EC 5.4.2.5), encoded by WP_085993606.1.
- Formyl-CoA + Oxalate <=> Formate + Oxalyl-CoA in the cytosol. Formyl-CoA Transferase (EC 2.8.3.16), encoded by WP_085991176.1 or WP_085993080.1.
- ATP + D-Fructose 1-phosphate => ADP + D-Fructose 1,6-bisphosphate + H+ in the cytosol. Fructose-1-phosphate kinase (EC 2.7.1.56), encoded by WP_085993208.1.
- Galactitol 1-phosphate + Nicotinamide adenine dinucleotide <=> H+ + Nicotinamide adenine dinucleotide - reduced + D-Tagatose 6-phosphate in the cytosol. Galactitol-1-phosphate dehydrogenase (EC 1.1.1.251, 1.1.1.), encoded by WP_085994078.1.
- ATP + D-Tagatose 6-phosphate => ADP + H+ + D-Tagatose 1,6-biphosphate in the cytosol. Phosphofructokinase (EC 2.7.1.56), encoded by WP_085994406.1.
- D-Glucuronate <=> D-Fructuronate in the cytosol. Glucuronate isomerase (D-glucuronate) (EC 5.3.1.12), encoded by WP_085993648.1.
- D-Galacturonate <=> D-Tagaturonate in the cytosol. Glucuronate isomerase (D-galacturonate) (EC 5.3.1.12), encoded by WP_085993648.1.
- H+ + Hydroxypyruvate + Nicotinamide adenine dinucleotide - reduced => (R)-Glycerate + Nicotinamide adenine dinucleotide in the cytosol. Hydroxypyruvate reductase (NADH) (EC 1.1.1.81), encoded by WP_085991601.1.
- 2-Hydroxy-3-oxopropanoate + H+ + Nicotinamide adenine dinucleotide - reduced <=> (R)-Glycerate + Nicotinamide adenine dinucleotide in the cytosol. Tartronate semialdehyde reductase (EC 1.1.1.60), encoded by WP_085992119.1.
- H+ + Hydroxypyruvate + Nicotinamide adenine dinucleotide phosphate - reduced => (R)-Glycerate + Nicotinamide adenine dinucleotide phosphate in the cytosol. Hydroxypyruvate reductase (NADPH) (EC 1.1.1.81), encoded by WP_085991601.1.
- Myo-Inositol + Nicotinamide adenine dinucleotide phosphate <=> H+ + Nicotinamide adenine dinucleotide phosphate - reduced + 2-Inosose in the cytosol. Ketoinositol reductase, encoded by WP_085992217.1 or WP_085993632.1.
- H2O + Lactose => D-Galactose + D-Glucose in the cytosol. B-galactosidase (EC 3.2.1.23), encoded by WP_085993143.1.
- ATP + D-Galactose <=> ADP + Alpha-D-Galactose 1-phosphate + H+ in the cytosol. Galactokinase (EC 2.7.1.6), encoded by WP_085994113.1.
- H2O + Lactose => D-Galactose + D-Glucose in the periplasm. B-galactosidase (EC 3.2.1.23), encoded by WP_085991033.1.
- H2O + L-Lactaldehyde + Nicotinamide adenine dinucleotide => 2 H+ + L-Lactate + Nicotinamide adenine dinucleotide - reduced in the cytosol. Lactaldehyde dehydrogenase (EC 1.2.1.22), encoded by WP_085991204.1 or WP_085993466.1 or WP_085993966.1.
- H+ + L-Lactaldehyde + Nicotinamide adenine dinucleotide - reduced <=> (S)-Propane-1,2-diol + Nicotinamide adenine dinucleotide in the cytosol. Lacaldehyde reductase (S-propane-1,2-diol forming) (EC 1.1.1.77), encoded by WP_085991117.1.
- D-Malate + Nicotinamide adenine dinucleotide => CO2 + Nicotinamide adenine dinucleotide - reduced + Pyruvate in the cytosol. Malate decarboxylating oxidoreductase (decarboxylating) (EC 1.1.1.83), encoded by WP_085991161.1 or WP_085991611.1.
- H2O + 2(alpha-D-Mannosyl-6-phosphate)-D-glycerate => (R)-Glycerate + D-Mannose 6-phosphate in the cytosol. 2-O-alpha-mannosyl-6-phosphate-D-glycerate hydrolase (EC 3.2.1.170), encoded by WP_085994596.1.
- H2O + D-Mannose 6-phosphate => D-Mannose + Phosphate in the cytosol. Mannose 6-phosphate phosphatase, encoded by WP_085991196.1 or WP_085991473.1.
- ATP + D-Mannose => ADP + H+ + D-Mannose 6-phosphate in the cytosol. Hexokinase (D-mannose:ATP) (EC 2.7.1.7), no gene assigned.
- D-Mannose 1-phosphate <=> D-Mannose 6-phosphate in the cytosol. Phosphomannomutase (EC 5.4.2.8), encoded by WP_085992725.1 or WP_085994372.1.
- H2O + Maltoheptaose => D-Glucose + Maltohexaose in the cytosol. Maltodextrin glucosidase (maltoheptaose) (EC 3.2.1.20), encoded by WP_085991059.1.
- H2O + Maltohexaose => D-Glucose + Maltopentaose in the cytosol. Maltodextrin glucosidase (maltohexaose) (EC 3.2.1.20), encoded by WP_085991059.1.
- H2O + Maltopentaose => D-Glucose + Maltotetraose in the cytosol. Maltodextrin glucosidase (maltopentaose) (EC 3.2.1.74), encoded by WP_085991059.1.
- H2O + Maltotetraose => D-Glucose + Maltotriose in the cytosol. Maltodextrin glucosidase (maltotetraose), encoded by WP_085991059.1.
- H2O + Maltotriose => D-Glucose + Maltose in the cytosol. Maltodextrin glucosidase (maltotriose) (EC 3.2.1.20), encoded by WP_085991059.1.
- Trehalose <=> Maltose in the cytosol. Maltose trehalose isomerase (EC 5.4.99.16), encoded by WP_085992761.1.
- H2O + 2-Oxopent-4-enoate => 4-Hydroxy-2-oxopentanoate in the cytosol. 2-oxopent-4-enoate hydratase (EC 4.2.1.80), encoded by WP_085993281.1.
- 4-Hydroxy-2-oxopentanoate => Acetaldehyde + Pyruvate in the cytosol. 4-hydroxy-2-oxopentanoate aldolase (EC 4.1.3.39), encoded by WP_085991384.1.
- ATP + Coenzyme A + Phenylacetic acid => AMP + Phenylacetyl-CoA + Diphosphate in the cytosol. Phenylacetate-CoA ligase (EC 6.2.1.30), encoded by WP_085994438.1.
- H+ + Nicotinamide adenine dinucleotide phosphate - reduced + O2 + Phenylacetyl-CoA => H2O + Nicotinamide adenine dinucleotide phosphate + Ring 1,2-epoxyphenylacetyl-CoA in the cytosol. Ring 1,2-phenylacetyl-CoA epoxidase (NADPH), no gene assigned.
- Ring 1,2-epoxyphenylacetyl-CoA <=> 2-oxepin-2(3H)-ylideneacetyl-CoA in the cytosol. Ring 1,2-epoxyphenylacetyl-CoA isomerase (oxepin-CoA forming), encoded by WP_085992300.1.
- 2-oxepin-2(3H)-ylideneacetyl-CoA + 2 H2O + Nicotinamide adenine dinucleotide phosphate => 3-oxo-5,6-dehydrosuberyl-CoA + 2 H+ + Nicotinamide adenine dinucleotide phosphate - reduced in the cytosol. Oxepin-CoA hydrolase/ 3-oxo-5,6-dehydrosuberyl-CoA semialdehyde dehydrogenase (NADP+), no gene assigned.
- 3-oxo-5,6-dehydrosuberyl-CoA + Coenzyme A => 2,3-dehydroadipyl-CoA + Acetyl-CoA in the cytosol. 3-oxo-5,6-dehydrosuberyl-CoA thiolase (EC 2.3.1.223), encoded by WP_085992300.1 and WP_085994436.1.
- 2,3-dehydroadipyl-CoA + H2O <=> (3S)-3-Hydroxyadipyl-CoA in the cytosol. 2,3-dehydroadipyl-CoA hydratase (EC 4.2.1.17), encoded by WP_085993067.1.
- (3S)-3-Hydroxyadipyl-CoA + Nicotinamide adenine dinucleotide <=> H+ + Nicotinamide adenine dinucleotide - reduced + 3-Oxoadipyl-CoA in the cytosol. 3-hydroxyadipyl-CoA dehydrogenase (NAD+) (EC 1.1.1.35), no gene assigned.
- Acetoacetate + Acetyl-CoA => Acetoacetyl-CoA + Acetate in the cytosol. Acetyl-CoA:acetoacetyl-CoA transferase (EC 2.8.3.8), encoded by WP_085993876.1 and WP_085993877.1.
- Acetyl-CoA + Hexanoate (n-C6:0) => Acetate + Hexanoyl-CoA (n-C6:0CoA) in the cytosol. Acetyl-CoA:hexanoate-CoA transferase (EC 2.8.3.8), encoded by WP_085993876.1 and WP_085993877.1.
- 2-Phosphoglycolate + H2O => Glycolate + Phosphate in the cytosol. Phosphoglycolate phosphatase (EC 3.1.3.18), encoded by WP_085991371.1.
- H2O + Sucrose => D-Fructose + D-Glucose in the cytosol. Sucrose hydrolyzing enzyme (EC 3.2.1.48), encoded by WP_085991059.1.
- H2O + Alpha,alpha'-Trehalose 6-phosphate => D-Glucose 6-phosphate + D-Glucose in the cytosol. Trehalose-6-phosphate hydrolase (EC 3.2.1.93), encoded by WP_085993446.1.
- UDPglucose <=> UDPgalactose in the cytosol. UDPglucose 4-epimerase (EC 5.1.3.2), encoded by WP_085992723.1 or WP_085992734.1 or WP_085994460.1.
- H2O + Uridine => D-Ribose + Uracil in the cytosol. Uridine hydrolase (EC 3.2.2.3), encoded by WP_085992126.1 or WP_085992234.1 or WP_085993018.1.
- 4-Methyl-2-oxopentanoate + Coenzyme A + Ferredoxin (oxidized form 4:2) <=> CO2 + H+ + Isovaleryl-CoA + Ferredoxin (reduced form 4:2) in the cytosol. 4-methyl-2-oxopentaoate dehydrogenase (ferredoxin), no gene assigned.
- Glycerol 3-phosphate + H2O => Glycerol + Phosphate in the cytosol. Glycerol-3-phosphatase (EC 3.1.3.21), encoded by WP_085991196.1.
- ATP + Glycerol => ADP + Glycerol 3-phosphate + H+ in the cytosol. Glycerol kinase (EC 2.7.1.30), encoded by WP_085994277.1.
- Gamma-glutamyl-gamma-butyraldehyde + H2O + Nicotinamide adenine dinucleotide phosphate <=> Gamma-glutamyl-gamma aminobutyric acid + 2 H+ + Nicotinamide adenine dinucleotide phosphate - reduced in the cytosol. Gamma-glutamyl-gamma aminobutyric acid dehydrogenase (EC 1.2.1.-), encoded by WP_085992330.1.
- Gamma-glutamyl-gamma aminobutyric acid + H2O => 4-Aminobutanoate + L-Glutamate in the cytosol. Gamma-glutamyl-gamma-aminobutyric acid hydrolase (EC 3.5.1.94), encoded by WP_085993319.1.
- ATP + L-Glutamate + Putrescine => ADP + Gamma-glutamyl-putrescine + H+ + Phosphate in the cytosol. Gamma glutamyl putrescine synthase (EC 6.3.1.11), no gene assigned.
- Gamma-glutamyl-putrescine + H2O + O2 => Gamma-glutamyl-gamma-butyraldehyde + Hydrogen peroxide + Ammonium in the cytosol. Gamma glutamyl putrescine oxidase, encoded by WP_085994101.1.

Genes: WP_085991601.1, WP_085993281.1, WP_085991198.1, WP_085993040.1, WP_085991082.1, WP_085993876.1, WP_085993877.1, WP_085992730.1, WP_085993125.1, WP_085992314.1, WP_085994478.1, WP_085993415.1, WP_085991163.1, WP_085991204.1, WP_085992330.1, WP_085993189.1, WP_085993466.1, WP_085993966.1, WP_085992634.1, WP_085990898.1, WP_085993126.1, WP_085991368.1, WP_085992345.1, WP_085993443.1, WP_085992126.1, WP_085992234.1, WP_085993018.1, WP_085993394.1, WP_085993067.1, WP_085992233.1, WP_085992938.1, WP_085991196.1, WP_085991053.1, WP_085991176.1, WP_085993080.1, WP_085993208.1, WP_085991635.1, WP_085994113.1, WP_085993319.1, WP_085994101.1, WP_085994078.1, WP_085994277.1, WP_085993634.1, WP_085993648.1, WP_085991055.1, WP_085991384.1, WP_085992217.1, WP_085993632.1, WP_085993143.1, WP_085991033.1, WP_085991117.1, WP_085991161.1, WP_085991611.1, WP_085991056.1, WP_085994220.1, WP_085994596.1, WP_085991059.1, WP_085994428.1, WP_085991961.1, WP_085991962.1, WP_085991473.1, WP_085992761.1, WP_085992300.1, WP_085994436.1, WP_085994438.1, WP_085994406.1, WP_085991371.1, WP_085993606.1, WP_085992725.1, WP_085994372.1, WP_085991688.1, WP_085993910.1, WP_085991976.1, WP_085992941.1, WP_085994569.1, WP_085993446.1, WP_085992119.1, WP_085992723.1, WP_085992734.1, WP_085994460.1